KBase model GCF_000478905.1: Folate biosynthesis
Organism: Candidatus Pantoea carbekii
13 reactions and 10 genes.
The model file names no subsystems; reactions are grouped by the subsystem or pathway that their identifiers have in BiGG, VMH, KEGG or MetaCyc, so a group may be only a fragment of its pathway.

1. chorismate:L-glutamine aminotransferase (rxn01257_c0), EC 2.6.1.85
   L-Glutamine + Chorismate <-> L-Glutamate + ADC  (cytosol)
   Genes: HHS_RS01140 or (HHS_RS03150 and HHS_RS03145) or HHS_RS03065

2. 7,8-dihydropteroate:L-glutamate ligase (ADP-forming) (rxn01603_c0), EC 6.3.2.12, 6.3.2.17
   ATP + L-Glutamate + Dihydropteroate -> ADP + Phosphate + H+ + Dihydrofolate  (cytosol)
   Genes: HHS_RS02720

3. Tetrahydrofolate:L-glutamate gamma-ligase (ADP-forming) (rxn00689_c0), EC 6.3.2.17
   ATP + L-Glutamate + Tetrahydrofolate -> ADP + Phosphate + H+ + THF-L-glutamate  (cytosol)
   Genes: HHS_RS02720

4. 4-amino-4-deoxychorismate pyruvate-lyase (rxn03841_c0), EC 4.1.3.38
   ADC -> Pyruvate + H+ + ABEE  (cytosol)
   Genes: HHS_RS03470

5. 2-amino-4-hydroxy-6-hydroxymethyl-7,8-dihydropteridine-diphosphate:4-aminobenzoate 2-amino-4-hydroxydihydropteridine-6-methenyltransferase (rxn02201_c0), EC 2.5.1.15
   ABEE + 2-Amino-4-hydroxy-6-hydroxymethyl-7-8-dihydropteridinediphosphate -> PPi + H+ + Dihydropteroate  (cytosol)
   Genes: HHS_RS01885

6. 2-amino-4-hydroxy-6-hydroxymethyl-7,8-dihydropteridine:4-aminobenzoate 2-amino-4-hydroxydihydropteridine-6-methenyltransferase (rxn02200_c0), EC 2.5.1.15
   ABEE + 6-hydroxymethyl dihydropterin <-> H2O + Dihydropteroate  (cytosol)
   Genes: HHS_RS01885

7. GTP 8,9-hydrolase (rxn00302_c0), EC 3.5.4.16
   H2O + GTP -> Formamidopyrimidine nucleoside triphosphate  (cytosol)
   Genes: HHS_RS02845

8. formamidopyrimidine nucleoside triphosphate amidohydrolase (rxn03419_c0), EC 3.5.4.16
   H2O + Formamidopyrimidine nucleoside triphosphate <-> Formate + H+ + 2,5-Diaminopyrimidine nucleoside triphosphate  (cytosol)
   Genes: HHS_RS02845

9. 2,5-Diaminopyrimidine nucleoside triphosphate mutase (rxn03421_c0), EC 3.5.4.16
   2,5-Diaminopyrimidine nucleoside triphosphate <-> 2,5-Diamino-6-(5'-triphosphoryl-3',4'-trihydroxy-2'-oxopentyl)- amino-4-oxopyrimidine  (cytosol)
   Genes: HHS_RS02845

10. 2-Amino-4-hydroxy-6-(erythro-1,2,3-trihydroxypropyl) dihydropteridine triphosphate hydrolase (rxn03174_c0), EC 3.5.4.16
   2,5-Diamino-6-(5'-triphosphoryl-3',4'-trihydroxy-2'-oxopentyl)- amino-4-oxopyrimidine -> H2O + 7,8-Dihydroneopterin 3'-triphosphate  (cytosol)
   Genes: HHS_RS02845

11. 2-Amino-4-hydroxy-6-(erythro-1,2,3-trihydroxypropyl) dihydropteridine triphosphate phosphohydrolase (alkaline optimum) (rxn03167_c0), EC 3.1.3.1
   3 H2O + 7,8-Dihydroneopterin 3'-triphosphate -> 3 Phosphate + 3 H+ + Dihydroneopterin  (cytosol)

12. 2-amino-4-hydroxy-6-(D-erythro-1,2,3-trihydroxypropyl)-7,8-dihydropteridine glycolaldehyde-lyase (rxn02504_c0), EC 4.1.2.25
   Dihydroneopterin <-> Glycolaldehyde + 6-hydroxymethyl dihydropterin  (cytosol)
   Genes: HHS_RS01595

13. ATP:2-amino-4-hydroxy-6-hydroxymethyl-7,8-dihydropteridine 6'-pyrophosphotransferase (rxn02503_c0), EC 2.7.6.3
   ATP + 6-hydroxymethyl dihydropterin <-> AMP + H+ + 2-Amino-4-hydroxy-6-hydroxymethyl-7-8-dihydropteridinediphosphate  (cytosol)
   Genes: HHS_RS02310

Genes: HHS_RS01885, HHS_RS01595, HHS_RS02845, HHS_RS02310, HHS_RS03470, HHS_RS01140, HHS_RS03150, HHS_RS03145, HHS_RS03065, HHS_RS02720